Organism: Sphingobacterium puteale. Proteins placed by automatic annotation (unreviewed entries).

Sub-pathway: AMP from ADP
Step 1 of 1: adenylate kinase (EC 2.7.4.3). Genes: adk (D7322_03330, A0A420W374)
  AMP + ATP = 2 ADP [RHEA:12973]

Sub-pathway: AMP from adenine
Step 1 of 1: adenine phosphoribosyltransferase (EC 2.4.2.7). Genes: apt (D7322_07575, A0A420W002)
  AMP + diphosphate = 5-phospho-alpha-D-ribose 1-diphosphate + adenine [RHEA:16609]

Pathway: AMP biosynthesis via salvage pathway (purine metabolism) in Sphingobacterium puteale.
